Heparan sulfate biosynthesis in Melanocharis versteri

Class: Glycan metabolism. Proteins placed by automatic annotation (unreviewed entries).

Member: [heparan sulfate]-glucosamine N-sulfotransferase (EC 2.8.2.8). Genes: Ndst1 (MELVER_R08982, A0A7K7ZKZ0)
  alpha-D-glucosaminyl-[heparan sulfate](n) + 3'-phosphoadenylyl sulfate = N-sulfo-alpha-D-glucosaminyl-[heparan sulfate](n) + adenosine 3',5'-bisphosphate + 2 H(+) [RHEA:21980]
Member: protein xylosyltransferase (EC 2.4.2.26). Genes: Xylt1 (MELVER_R06456, A0A7K7ZCW1), Xylt2 (MELVER_R13644, A0A7K7ZRR4)
  L-seryl-[protein] + UDP-alpha-D-xylose = 3-O-(beta-D-xylosyl)-L-seryl-[protein] + UDP + H(+) [RHEA:50192]
Other members. Genes: Ndst3 (MELVER_R00930, A0A7K7ZN88), Ndst2 (MELVER_R07610, A0A7K7ZVW7)
